L-histidine biosynthesis in Calothrix parasitica NIES-267

Class: Amino-acid biosynthesis. Proteins placed by automatic annotation (unreviewed entries).

Sub-pathway: L-histidine from 5-phospho-alpha-D-ribose 1-diphosphate
Step 1 of 9: ATP phosphoribosyltransferase (EC 2.4.2.17). Genes: hisG (NIES267_62020, A0A1Z4LZV9)
  1-(5-phospho-beta-D-ribosyl)-ATP + diphosphate = 5-phospho-alpha-D-ribose 1-diphosphate + ATP [RHEA:18473]
Step 3 of 9: phosphoribosyl-AMP cyclohydrolase (EC 3.5.4.19); phosphoribosyl-ATP diphosphatase (EC 3.6.1.31). Genes: hisI (NIES267_01810, A0A1Z4LHR5)
  1-(5-phospho-beta-D-ribosyl)-5'-AMP + H2O = 1-(5-phospho-beta-D-ribosyl)-5-[(5-phospho-beta-D-ribosylamino)methylideneamino]imidazole-4-carboxamide [RHEA:20049]
  1-(5-phospho-beta-D-ribosyl)-ATP + H2O = 1-(5-phospho-beta-D-ribosyl)-5'-AMP + diphosphate + H(+) [RHEA:22828]
Step 4 of 9: 1-(5-phosphoribosyl)-5-[(5-phosphoribosylamino)methylideneamino]imidazole-4-carboxamide isomerase (EC 5.3.1.16). Genes: hisA (NIES267_49310, A0A1Z4LWC2)
  1-(5-phospho-beta-D-ribosyl)-5-[(5-phospho-beta-D-ribosylamino)methylideneamino]imidazole-4-carboxamide = 5-[(5-phospho-1-deoxy-D-ribulos-1-ylimino)methylamino]-1-(5-phospho-beta-D-ribosyl)imidazole-4-carboxamide [RHEA:15469]
Step 5 of 9: imidazole glycerol-phosphate synthase (EC 4.3.2.10). Genes: hisF (NIES267_31450, A0A1Z4LR44)
  5-[(5-phospho-1-deoxy-D-ribulos-1-ylimino)methylamino]-1-(5-phospho-beta-D-ribosyl)imidazole-4-carboxamide + L-glutamine = D-erythro-1-(imidazol-4-yl)glycerol 3-phosphate + 5-amino-1-(5-phospho-beta-D-ribosyl)imidazole-4-carboxamide + L-glutamate + H(+) [RHEA:24793]
Step 5 of 9: imidazole glycerol-phosphate synthase (EC 4.3.2.10); glutaminase (EC 3.5.1.2). Genes: hisH (NIES267_05880, A0A1Z4LIP9)
  5-[(5-phospho-1-deoxy-D-ribulos-1-ylimino)methylamino]-1-(5-phospho-beta-D-ribosyl)imidazole-4-carboxamide + L-glutamine = D-erythro-1-(imidazol-4-yl)glycerol 3-phosphate + 5-amino-1-(5-phospho-beta-D-ribosyl)imidazole-4-carboxamide + L-glutamate + H(+) [RHEA:24793]
  L-glutamine + H2O = L-glutamate + NH4(+) [RHEA:15889]
Step 6 of 9: imidazoleglycerol-phosphate dehydratase (EC 4.2.1.19). Genes: hisB (NIES267_31860, A0A1Z4LR09)
  D-erythro-1-(imidazol-4-yl)glycerol 3-phosphate = 3-(imidazol-4-yl)-2-oxopropyl phosphate + H2O [RHEA:11040]
Step 7 of 9: histidinol-phosphate transaminase (EC 2.6.1.9). Genes: hisC (NIES267_52590, A0A1Z4LXE2), hisC (NIES267_66960, A0A1Z4M1D4)
  L-histidinol phosphate + 2-oxoglutarate = 3-(imidazol-4-yl)-2-oxopropyl phosphate + L-glutamate [RHEA:23744]
Step 9 of 9: histidinol dehydrogenase (EC 1.1.1.23). Genes: hisD (NIES267_64080, A0A1Z4M0C4)
  L-histidinol + 2 NAD(+) + H2O = L-histidine + 2 NADH + 3 H(+) [RHEA:20641]

Not placed at a step:
Other members. Genes: hisZ (NIES267_16070, A0A1Z4LM06)
